One subsystem of EMBL GEMs Sulfitobacter donghicola DSW 25 KCTC 12864 JCM 14565, a genome-scale metabolic model of Sulfitobacter donghicola DSW 25 KCTC 12864 JCM 14565: 3 reactions and 1 gene.
The model file names no subsystems; reactions are grouped by the subsystem or pathway that their identifiers have in BiGG, VMH, KEGG or MetaCyc, so a group may be only a fragment of its pathway.

reaction | equation | compartment | EC | gene rule | PMID
Dihydroneopterin aldolase | Dihydroneopterin -> Glycolaldehyde + 2 Amino 4 hydroxy 6 hydroxymethyl 7 8 dihydropteridine | cytosol | - | - | -
Dihydropteroate synthase | 4-Aminobenzoate + 2 Amino 4 hydroxy 6 hydroxymethyl 7 8 dihydropteridine -> Dihydropteroate + H2O | cytosol | - | WP_025058017.1 | -
PABB | Chorismate + Ammonium -> 4-amino-4-deoxychorismate + H2O | cytosol | 2.6.1.85 | - | -

Subsystem: Folate biosynthesis